Organism: Carica papaya
Source: MapMan bin assignment (PLAZA 5.0)

Indole-3-pyruvic acid (IPyA) pathway (9):
Cpa.g.c30554, Cpa.g.sc26.77, Cpa.g.sc35.70, Cpa.g.sc59.54, Cpa.g.sc69.95, Cpa.g.sc78.87, Cpa.g.sc87.71, Cpa.g.sc9.164, Cpa.g.sc91.28

Indole-3-acetamide (IAM) pathway (1):
Cpa.g.sc48.34

MapMan bin: Phytohormone action > auxin > biosynthesis
Identifier: 11.2.1
Parent bin: Phytohormone action > auxin
Child terms with annotated genes: Phytohormone action > auxin > biosynthesis > indole-3-pyruvic acid (IPyA) pathway (9); Phytohormone action > auxin > biosynthesis > indole-3-acetamide (IAM) pathway (1)
